One subsystem of ecModel_batch (Yeast-Species-GEMs, ec_Naumovozyma_castellii_GEM), a genome-scale metabolic model of Naumovozyma castellii: 14 reactions and 9 genes.

1. GPI-anchor assembly, step 2, EC 3.5.1.89
   6-(N-acetyl-alpha-D-glucosaminyl)-1-phosphatidyl-1D-myo-inositol + H2O → 6-(alpha-D-glucosaminyl)-1-phosphatidyl-1D-myo-inositol + acetate + H+  (endoplasmic reticulum)
   Genes: GPI12 [G0VC21_NAUCC]

2. GPI-anchor assembly, step 2 (reversible), EC 3.5.1.89
   6-(alpha-D-glucosaminyl)-1-phosphatidyl-1D-myo-inositol + acetate + H+ → 6-(N-acetyl-alpha-D-glucosaminyl)-1-phosphatidyl-1D-myo-inositol + H2O  (endoplasmic reticulum)
   Genes: GPI12 [G0VC21_NAUCC]

3. acylation of GPI inositol at 2 position, GPI-anchor assembly, step 3 (No1)
   6-(alpha-D-glucosaminyl)-1-phosphatidyl-1D-myo-inositol [endoplasmic reticulum] + palmitoyl-CoA [endoplasmic reticulum] + 0.0017361 prot_G0V7Q3 [cytoplasm] → 6-(alpha-D-glucosaminyl)-O-acyl-1-phosphatidyl-1D-myo-inositol [endoplasmic reticulum] + CoA [endoplasmic reticulum]
   Genes: GWT1 [G0V7Q3_NAUCC]

4. GPI-anchor assembly, step 5 (No1)
   6-(alpha-D-glucosaminyl)-O-acyl-1-phosphatidyl-1D-myo-inositol [endoplasmic reticulum] + dolichyl D-mannosyl phosphate [endoplasmic reticulum] + 5.848e-07 prot_G0VAV9 [cytoplasm] + 5.848e-07 prot_G0VDX0 [cytoplasm] → 6-O-[alpha-D-mannosyl-(1->4)-alpha-D-glucosaminyl]-O-acyl-1-phosphatidyl-1D-myo-inositol [endoplasmic reticulum] + dolichyl phosphate [endoplasmic reticulum]
   Genes: PBN1 [G0VAV9_NAUCC] and GPI14 [G0VDX0_NAUCC]

5. GPI-anchor assembly, step 6, EC 2.-.-.-
   6-O-[alpha-D-mannosyl-(1->4)-alpha-D-glucosaminyl]-O-acyl-1-phosphatidyl-1D-myo-inositol + phosphatidylethanolamine backbone → 6-O-{2-O-[(2-aminoethyl)phosphoryl]-alpha-D-mannosyl-(1->4)-alpha-D-glucosaminyl}-O-acyl-1-phosphatidyl-1D-myo-inositol  (endoplasmic reticulum)
   Genes: MCD4 [G0VAI0_NAUCC]

6. GPI-anchor assembly, step 6 (reversible), EC 2.-.-.-
   6-O-{2-O-[(2-aminoethyl)phosphoryl]-alpha-D-mannosyl-(1->4)-alpha-D-glucosaminyl}-O-acyl-1-phosphatidyl-1D-myo-inositol → 6-O-[alpha-D-mannosyl-(1->4)-alpha-D-glucosaminyl]-O-acyl-1-phosphatidyl-1D-myo-inositol + phosphatidylethanolamine backbone  (endoplasmic reticulum)
   Genes: MCD4 [G0VAI0_NAUCC]

7. GPI-anchor assembly, step 5 (reversible) (No1)
   6-O-[alpha-D-mannosyl-(1->4)-alpha-D-glucosaminyl]-O-acyl-1-phosphatidyl-1D-myo-inositol [endoplasmic reticulum] + dolichyl phosphate [endoplasmic reticulum] + 5.848e-07 prot_G0VAV9 [cytoplasm] + 5.848e-07 prot_G0VDX0 [cytoplasm] → 6-(alpha-D-glucosaminyl)-O-acyl-1-phosphatidyl-1D-myo-inositol [endoplasmic reticulum] + dolichyl D-mannosyl phosphate [endoplasmic reticulum]
   Genes: PBN1 [G0VAV9_NAUCC] and GPI14 [G0VDX0_NAUCC]

8. acylation of GPI inositol at 2 position, GPI-anchor assembly, step 3 (reversible) (No1)
   6-(alpha-D-glucosaminyl)-O-acyl-1-phosphatidyl-1D-myo-inositol [endoplasmic reticulum] + CoA [endoplasmic reticulum] + 2.0129e-05 prot_G0V7Q3 [cytoplasm] → 6-(alpha-D-glucosaminyl)-1-phosphatidyl-1D-myo-inositol [endoplasmic reticulum] + palmitoyl-CoA [endoplasmic reticulum]
   Genes: GWT1 [G0V7Q3_NAUCC]

9. GPI-anchor assembly, step 8, EC 2.4.1.-
   6-O-{alpha-D-mannosyl-(1->6)-2-O-[(2-aminoethyl)phosphoryl]-alpha-D-mannosyl-(1->4)-alpha-D-glucosaminyl}-O-acyl-1-phosphatidyl-1D-myo-inositol + dolichyl D-mannosyl phosphate → 6-O-{alpha-D-mannosyl-(1->2)-alpha-D-mannosyl-(1->6)-2-O-[(2-aminoethyl)phosphoryl]-alpha-D-mannosyl-(1->4)-alpha-D-glucosaminyl}-O-acyl-1-phosphatidyl-1D-myo-inositol  (endoplasmic reticulum)
   Genes: GPI10 [G0VDN0_NAUCC]

10. GPI-anchor assembly, step 9, EC 2.-.-.-
   6-O-{alpha-D-mannosyl-(1->2)-alpha-D-mannosyl-(1->6)-2-O-[(2-aminoethyl)phosphoryl]-alpha-D-mannosyl-(1->4)-alpha-D-glucosaminyl}-O-acyl-1-phosphatidyl-1D-myo-inositol + phosphatidylethanolamine backbone → 6-[6-(2-aminoethylphosphoryl)-alpha-mannosyl-(1->6)-2-(2-aminoethylphosphoryl)-alpha-mannosyl-(1->6)-alpha-2-(2-aminoethylphosphoryl)mannosyl-(1->4)-alpha-glucosaminyl]-O-acyl-1-phosphatidyl-1D-myo-inositol + diglyceride backbone  (endoplasmic reticulum)
   Genes: GPI11 [G0VGY2_NAUCC] or GPI13 [G0VDK8_NAUCC]

11. GPI-anchor assembly, step 9 (reversible), EC 2.-.-.-
   6-[6-(2-aminoethylphosphoryl)-alpha-mannosyl-(1->6)-2-(2-aminoethylphosphoryl)-alpha-mannosyl-(1->6)-alpha-2-(2-aminoethylphosphoryl)mannosyl-(1->4)-alpha-glucosaminyl]-O-acyl-1-phosphatidyl-1D-myo-inositol + diglyceride backbone → 6-O-{alpha-D-mannosyl-(1->2)-alpha-D-mannosyl-(1->6)-2-O-[(2-aminoethyl)phosphoryl]-alpha-D-mannosyl-(1->4)-alpha-D-glucosaminyl}-O-acyl-1-phosphatidyl-1D-myo-inositol + phosphatidylethanolamine backbone  (endoplasmic reticulum)
   Genes: GPI11 [G0VGY2_NAUCC] or GPI13 [G0VDK8_NAUCC]

12. GPI-anchor assembly, step 8 (reversible), EC 2.4.1.-
   6-O-{alpha-D-mannosyl-(1->2)-alpha-D-mannosyl-(1->6)-2-O-[(2-aminoethyl)phosphoryl]-alpha-D-mannosyl-(1->4)-alpha-D-glucosaminyl}-O-acyl-1-phosphatidyl-1D-myo-inositol → 6-O-{alpha-D-mannosyl-(1->6)-2-O-[(2-aminoethyl)phosphoryl]-alpha-D-mannosyl-(1->4)-alpha-D-glucosaminyl}-O-acyl-1-phosphatidyl-1D-myo-inositol + dolichyl D-mannosyl phosphate  (endoplasmic reticulum)
   Genes: GPI10 [G0VDN0_NAUCC]

13. GPI-anchor assembly, step 7 (reversible) (No1)
   6-O-{alpha-D-mannosyl-(1->6)-2-O-[(2-aminoethyl)phosphoryl]-alpha-D-mannosyl-(1->4)-alpha-D-glucosaminyl}-O-acyl-1-phosphatidyl-1D-myo-inositol [endoplasmic reticulum] + dolichyl phosphate [endoplasmic reticulum] + 5.848e-07 prot_G0VFF1 [cytoplasm] → 6-O-{2-O-[(2-aminoethyl)phosphoryl]-alpha-D-mannosyl-(1->4)-alpha-D-glucosaminyl}-O-acyl-1-phosphatidyl-1D-myo-inositol [endoplasmic reticulum] + dolichyl D-mannosyl phosphate [endoplasmic reticulum]
   Genes: GPI18 [G0VFF1_NAUCC]

14. GPI-anchor assembly, step 7 (No1)
   6-O-{2-O-[(2-aminoethyl)phosphoryl]-alpha-D-mannosyl-(1->4)-alpha-D-glucosaminyl}-O-acyl-1-phosphatidyl-1D-myo-inositol [endoplasmic reticulum] + dolichyl D-mannosyl phosphate [endoplasmic reticulum] + 5.848e-07 prot_G0VFF1 [cytoplasm] → 6-O-{alpha-D-mannosyl-(1->6)-2-O-[(2-aminoethyl)phosphoryl]-alpha-D-mannosyl-(1->4)-alpha-D-glucosaminyl}-O-acyl-1-phosphatidyl-1D-myo-inositol [endoplasmic reticulum] + dolichyl phosphate [endoplasmic reticulum]
   Genes: GPI18 [G0VFF1_NAUCC]

Genes: GPI12, MCD4, GPI10, GPI11, GPI13, GWT1, PBN1, GPI14, GPI18

Subsystem: Glycosylphosphatidylinositol (GPI)-anchor biosynthesis